One subsystem of AGORA2 Carnobacterium maltaricum ATCC 35586, a genome-scale metabolic model of Carnobacterium maltaricum ATCC 35586, version 2.01: 23 reactions and 15 genes.
Reactions are grouped by the subsystem they have in other AGORA2 strains.

1. (R)-2,3-Dihydroxy-3-methylpentanoate:NADP+ oxidoreductase, EC 1.1.1.86
   (R)-2,3-Dihydroxy-3-methylpentanoate + NADP+ <=> (R)-3-Hydroxy-3-methyl-2-oxopentanoate + H+ + NADPH  (cytoplasm)
   Genes: KQG_RS0108575

2. (S)-2-Aceto-2-hydroxybutanoate isomerase, EC 1.1.1.86, 5.4.99.3
   (S)-2-Aceto-2-hydroxybutanoate <=> (R)-3-Hydroxy-3-methyl-2-oxopentanoate  (cytoplasm)
   Genes: KQG_RS0108575

3. dihydroxy-acid dehydratase (2,3-dihydroxy-3-methylbutanoate), EC 4.2.1.9
   (R)-2,3-Dihydroxy-3-methylbutanoate => 3-methyl-2-oxobutanoate + H2O  (cytoplasm)
   Genes: KQG_RS0108590

4. 3-methyl-2-oxobutanoate synthase, EC 2.3.3.13, 4.1.3.12
   3-Carboxy-3-hydroxy-4-methylpentanoate + CoA + H+ <=> 3-methyl-2-oxobutanoate + Acetyl-CoA + H2O  (cytoplasm)
   Genes: KQG_RS0108570

5. Valine Transaminase, EC 2.6.1.42, 2.6.1.6
   2-Oxoglutarate + L-valine <=> 3-methyl-2-oxobutanoate + L-glutamate  (cytoplasm)
   Genes: KQG_RS0107980

6. Isoleucine Transaminase, EC 2.6.1.42
   2-Oxoglutarate + L-isoleucine <=> 3-methyl-2-oxopentanoate + L-glutamate  (cytoplasm)
   Genes: KQG_RS0107980

7. 2-oxoisovalerate dehydrogenase (acylating; 3-methyl-2-oxopentanoate), EC 1.2.1.25
   3-methyl-2-oxopentanoate + CoA + NAD+ => 2-methylbutanoyl-CoA(4-) + CO2 + NADH  (cytoplasm)

8. Leucine Transaminase, EC 2.6.1.42, 2.6.1.6, 2.6.1.67
   2-Oxoglutarate + L-leucine <=> 4-methyl-2-oxopentanoate + L-glutamate  (cytoplasm)
   Genes: KQG_RS0107980

9. 2-oxoisovalerate dehydrogenase (acylating; 4-methyl-2-oxopentaoate), EC 1.2.1.25
   4-methyl-2-oxopentanoate + CoA + NAD+ <=> CO2 + Isovaleryl-CoA + NADH  (cytoplasm)

10. Dihydroxy-acid dehydratase (2,3-dihydroxy-3-methylpentanoate), EC 4.2.1.9
   (R)-2,3-Dihydroxy-3-methylpentanoate => 3-methyl-2-oxopentanoate + H2O  (cytoplasm)
   Genes: KQG_RS0108590

11. 3-isopropylmalate dehydrogenase (EC 1.1.1.85)
   3-Carboxy-2-hydroxy-4-methylpentanoate + NAD+ <=> 3-Carboxy-4-methyl-2-oxopentanoate + H+ + NADH  (cytoplasm)
   Genes: KQG_RS0108565

12. 3-isopropylmalate dehydratase, EC 4.2.1.33
   3-Carboxy-2-hydroxy-4-methylpentanoate <=> 2-Isopropylmaleate + H2O  (cytoplasm)
   Genes: KQG_RS0108555 or KQG_RS0108560 or (KQG_RS0108555 and KQG_RS0108560)

13. 2-isopropylmalate hydratase, EC 4.2.1.33
   2-Isopropylmaleate + H2O <=> 3-Carboxy-3-hydroxy-4-methylpentanoate  (cytoplasm)
   Genes: KQG_RS0108555 or KQG_RS0108560 or (KQG_RS0108555 and KQG_RS0108560)

14. ketol-acid reductoisomerase (2,3-dihydroxy-3-methylbutanoate), EC 1.1.1.86
   (R)-2,3-Dihydroxy-3-methylbutanoate + NADP+ <=> (S)-2-Acetolactate + H+ + NADPH  (cytoplasm)
   Genes: KQG_RS0108575

15. 2-Acetolactate pyruvate-lyase (carboxylating), EC 2.2.1.6
   (S)-2-Acetolactate + Thiamine diphosphate <=> Hydroxy ethyl Thiamin diphosphate + Pyruvate  (cytoplasm)
   Genes: (KQG_RS0108580 and KQG_RS0108585) or KQG_RS0102600

16. (S)-2-Aceto-2-hydroxybutanoate pyruvate-lyase (carboxylating), EC 2.2.1.6
   2-Oxobutanoate + Hydroxy ethyl Thiamin diphosphate <=> (S)-2-Aceto-2-hydroxybutanoate + Thiamine diphosphate  (cytoplasm)
   Genes: KQG_RS0108580 and KQG_RS0108585

17. pyruvatethiamin diphosphate acetaldehydetransferase, EC 2.2.1.6
   H+ + Pyruvate + Thiamine diphosphate => CO2 + Hydroxy ethyl Thiamin diphosphate  (cytoplasm)
   Genes: KQG_RS0101635 or (KQG_RS0108580 and KQG_RS0108585) or KQG_RS0102600 or (KQG_RS0117040 and KQG_RS0117035)

18. Lipoamide synthase, EC 1.2.4.1
   S-Acetyldihydrolipoamide + Thiamine diphosphate => Hydroxy ethyl Thiamin diphosphate + lipoamide  (cytoplasm)
   Genes: KQG_RS0117035 and KQG_RS0117040

19. (S)-2-Acetolactate isomerase, EC 5.4.99.3, 1.1.1.86
   (S)-2-Acetolactate <=> 2-Oxo-3-hydroxyisovalerate  (cytoplasm)
   Genes: KQG_RS0108575

20. ketol-acid reductoisomerase (2,3-dihydroxy-3-methylbutanoate), EC 1.1.1.86
   (R)-2,3-Dihydroxy-3-methylbutanoate + NADP+ <=> 2-Oxo-3-hydroxyisovalerate + H+ + NADPH  (cytoplasm)
   Genes: KQG_RS0108575

21. 2-Methylacetyl-CoA thiolase, EC 2.3.1.16
   2-methylacetoacetyl-CoA(4-) + CoA => Acetyl-CoA + Propanoyl-CoA  (cytoplasm)
   Genes: KQG_RS0109710

22. methylmalonate-semialdehyde dehydrogenase, EC 1.2.1.27
   2-methyl-3-oxopropanoate + CoA + NAD+ => CO2 + NADH + Propanoyl-CoA  (cytoplasm)
   Genes: KQG_RS0103875

23. methylmalonate-semialdehyde dehydrogenase (malonic semialdehyde), EC 1.2.1.27
   CoA + 3-oxopropanoate + NAD+ => Acetyl-CoA + CO2 + NADH  (cytoplasm)
   Genes: KQG_RS0103875

Genes: KQG_RS0108575, KQG_RS0108570, KQG_RS0108580, KQG_RS0108585, KQG_RS0101635, KQG_RS0102600, KQG_RS0117040, KQG_RS0117035, KQG_RS0108590, KQG_RS0107980, KQG_RS0108565, KQG_RS0108555, KQG_RS0108560, KQG_RS0109710, KQG_RS0103875

Subsystem: Valine, leucine, and isoleucine metabolism